Pyridoxal 5'-phosphate biosynthesis in Paenibacillus catalpae

Class: Cofactor biosynthesis. Proteins placed by automatic annotation (unreviewed entries).

Member: pyridoxal 5'-phosphate synthase (glutamine hydrolyzing) (EC 4.3.3.6). Genes: pdxS (SAMN05216378_0065, A0A1I2HZ29)
  aldehydo-D-ribose 5-phosphate + D-glyceraldehyde 3-phosphate + L-glutamine = pyridoxal 5'-phosphate + L-glutamate + phosphate + 3 H2O + H(+) [RHEA:31507]
Member: pyridoxal 5'-phosphate synthase (glutamine hydrolyzing) (EC 4.3.3.6); glutaminase (EC 3.5.1.2). Genes: pdxT (SAMN05216378_0064, A0A1I2I2M2)
  aldehydo-D-ribose 5-phosphate + D-glyceraldehyde 3-phosphate + L-glutamine = pyridoxal 5'-phosphate + L-glutamate + phosphate + 3 H2O + H(+) [RHEA:31507]
  L-glutamine + H2O = L-glutamate + NH4(+) [RHEA:15889]
